Pyrimidine metabolism in Chryseobacterium taklimakanense
Subsystem of 536441.7 (emmamglass/ProbioticsAndWomensHealth), a genome-scale metabolic model of Chryseobacterium taklimakanense. It holds 63 reactions and 46 genes.
The model file names no subsystems; reactions are grouped by the subsystem or pathway that their identifiers have in BiGG, VMH, KEGG or MetaCyc, so a group may be only a fragment of its pathway.
Identifiers like pob:LPB03_09910 are KEGG genes, often of other species, which seem to stand in for this genome's matching genes.

1. 3-Hydroxypropionate:Nadp+ Oxidoreductase, EC 1.1.1.-, 1.1.1.298
   Hydracrylic acid + NADP <=> 3-Oxopropanoate + NADPH + H+  (cytosol)
   Genes: pob:LPB03_09910

2. ODCase, EC 4.1.1.23
   Orotidylic acid + H+ => CO2 + UMP  (cytosol)
   Genes: ctak:4412677_02294

3. ATP:uridine 5'-phosphotransferase, EC 2.7.1.48
   Uridine + ATP <=> UMP + ADP + H+  (cytosol)
   Genes: tlt:OCC_10494 or ctak:4412677_00316

4. ITP:uridine 5'-phosphotransferase, EC 2.7.1.48
   ITP + Uridine <=> H+ + IDP + UMP  (cytosol)
   Genes: ctak:4412677_00316

5. ITP:cytidine 5'-phosphotransferase, EC 2.7.1.48
   ITP + Cytidine <=> CMP + H+ + IDP  (cytosol)
   Genes: ctak:4412677_00316

6. dUTP:uridine 5'-phosphotransferase, EC 2.7.1.48
   Uridine + dUTP <=> dUDP + H+ + UMP  (cytosol)
   Genes: ctak:4412677_00316

7. dGTP:uridine 5'-phosphotransferase, EC 2.7.1.48
   dGTP + Uridine <=> dGDP + H+ + UMP  (cytosol)
   Genes: ctak:4412677_00316

8. GTP:uridine 5'-phosphotransferase, EC 2.7.1.48
   GTP + Uridine <=> GDP + H+ + UMP  (cytosol)
   Genes: ctak:4412677_00316

9. UTP:uridine 5'-phosphotransferase, EC 2.7.1.48
   UTP + Uridine <=> UDP + H+ + UMP  (cytosol)
   Genes: ctak:4412677_00316

10. dCTP:uridine 5'-phosphotransferase, EC 2.7.1.48
   Uridine + dCTP <=> H+ + UMP + dCDP  (cytosol)
   Genes: ctak:4412677_00316

11. dTTP:uridine 5'-phosphotransferase, EC 2.7.1.48
   Uridine + TTP <=> H+ + UMP + dTDP  (cytosol)
   Genes: ctak:4412677_00316

12. dATP:uridine 5'-phosphotransferase, EC 2.7.1.48
   dATP + Uridine <=> H+ + UMP + dADP  (cytosol)
   Genes: ctak:4412677_00316

13. Rxnqt-4150, EC 3.1.3.5
   H2O + UMP => Phosphate + Uridine  (cytosol)
   Genes: ctak:4412677_01550 or rai:RA0C_0648 or ctak:4412677_02373 or mprt:ET475_05885 or vne:CFK40_00060 or ibu:IB211_02953c

14. Cytidine Deaminase, EC 3.5.4.5
   H2O + H+ + Cytidine <=> NH3 + Uridine  (cytosol)
   Genes: dau:Daud_2046 or ctak:4412677_00998

15. Uridine:Phosphate Alpha-D-Ribosyltransferase, EC 2.4.2.2, 2.4.2.3
   Phosphate + Uridine <=> Uracil + Ribose 1-phosphate  (cytosol)
   Genes: ctak:4412677_00291

16. UMP diphosphorylase, EC 2.4.2.9
   Uracil + PRPP => PPi + H+ + UMP  (cytosol)
   Genes: ctak:4412677_02012

17. Ump Kinase, EC 2.7.4.14, 2.7.4.22, 2.7.4.4
   ATP + H+ + UMP <=> ADP + UDP  (cytosol)
   Genes: ctak:4412677_00422 or ctak:4412677_00424 or porl:BG023_112183

18. deoxyuridine:orthophosphate 2-deoxy-D-ribosyltransferase, EC 2.4.2.1, 2.4.2.23, 2.4.2.3
   Phosphate + Deoxyuridine <=> deoxyribose-1-phosphate + Uracil  (cytosol)
   Genes: ctak:4412677_00291 or ctak:4412677_01133

19. 5,6-Dihydrouracil:NAD+ oxidoreductase, EC 1.3.1.1
   Hydrouracil + NAD <=> NADH + H+ + Uracil  (cytosol)
   Genes: gmc:GY4MC1_2335

20. dATP:cytidine 5'-phosphotransferase, EC 2.7.1.48
   dATP + Cytidine <=> dADP + CMP + H+  (cytosol)
   Genes: ctak:4412677_00316

21. dTTP:cytidine 5'-phosphotransferase, EC 2.7.1.48
   TTP + Cytidine <=> dTDP + CMP + H+  (cytosol)
   Genes: ctak:4412677_00316

22. Dtdp Phosphotransferase, EC 2.7.4.6
   ATP + dTDP <=> ADP + TTP  (cytosol)
   Genes: ctak:4412677_00161

23. ATP:dTMP phosphotransferase, EC 2.7.4.12, 2.7.4.13, 2.7.4.9
   ATP + H+ + dTMP <=> ADP + dTDP  (cytosol)

24. dCTP:cytidine 5'-phosphotransferase, EC 2.7.1.48
   dCTP + Cytidine <=> dCDP + CMP + H+  (cytosol)
   Genes: ctak:4412677_00316

25. 2'-Deoxycytidine diphosphate:oxidized-thioredoxin 2'-oxidoreductase, EC 1.17.4.1
   CDP + trdrd <=> H2O + dCDP + trdox  (cytosol)
   Genes: ctak:4412677_02073 or ctak:4412677_02075

26. Cytidylate Kinase, EC 2.7.4.14, 2.7.4.25
   ATP + H+ + dCMP <=> ADP + dCDP  (cytosol)
   Genes: ctak:4412677_00424 or porl:BG023_112183

27. Dcdp Phosphotransferase, EC 2.7.4.6
   ATP + dCDP <=> ADP + dCTP  (cytosol)
   Genes: ctak:4412677_00161

28. Thioredoxin Reductase (Nadph), EC 1.6.4.5, 1.8.1.9
   trdox + NADPH + H+ <=> trdrd + NADP  (cytosol)
   Genes: ctak:4412677_00412 or mste:MSTE_02679 or emt:CPZ25_015905 or ran:Riean_0106 or ctak:4412677_02436 or ctak:4412677_00968 or elm:ELI_0642 or mhib:MHIB_16910

29. 2'-Deoxyuridine 5'-diphosphate:oxidized-thioredoxin, EC 1.17.4.1
   UDP + trdrd <=> H2O + dUDP + trdox  (cytosol)
   Genes: ctak:4412677_02073 or ctak:4412677_02075

30. dUTP:cytidine 5'-phosphotransferase, EC 2.7.1.48
   dUTP + Cytidine <=> CMP + H+ + dUDP  (cytosol)
   Genes: ctak:4412677_00316

31. Dudp Phosphotransferase, EC 2.7.4.6
   ATP + dUDP <=> ADP + dUTP  (cytosol)
   Genes: ctak:4412677_00161

32. Dutp Pyrophosphatase, EC 3.6.1.19, 3.6.1.23
   dUTP + H2O => PPi + 2 H+ + dUMP  (cytosol)
   Genes: pbq:C3V37_07720 or ctak:4412677_01125 or ctak:4412677_00222 or ctak:4412677_02329

33. ATP:deoxyuridine 5'-phosphotransferase, EC 2.7.1.21
   Deoxyuridine + ATP <=> dUMP + ADP + H+  (cytosol)
   Genes: ctak:4412677_01640

34. 5'-Nucleotidase (Dump), EC 3.1.3.5
   H2O + dUMP => Phosphate + Deoxyuridine  (cytosol)
   Genes: ctak:4412677_01550 or rai:RA0C_0648 or ctak:4412677_02373 or mprt:ET475_05885 or vne:CFK40_00060 or ibu:IB211_02953c

35. Deoxycytidine aminohydrolase, EC 3.5.4.14, 3.5.4.5
   H2O + H+ + Deoxycytidine <=> NH3 + Deoxyuridine  (cytosol)
   Genes: dau:Daud_2046 or ctak:4412677_00998

36. Dcmp Aminohydrolase, EC 3.5.4.12
   H2O + H+ + dCMP <=> NH3 + dUMP  (cytosol)
   Genes: ctak:4412677_01394

37. 5,10-Methylenetetrahydrofolate:dUMP C-methyltransferase, EC 2.1.1.45
   5-10-Methylenetetrahydrofolate + dUMP => dTMP + Dihydrofolate  (cytosol)
   Genes: ctak:4412677_00974

38. ATP:thymidine 5'-phosphotransferase, EC 2.7.1.21
   Thymidine + ATP <=> dTMP + ADP + H+  (cytosol)
   Genes: ctak:4412677_01640

39. 5'-nucleotidase (dTMP), EC 3.1.3.35, 3.1.3.5
   H2O + dTMP => Phosphate + Thymidine  (cytosol)
   Genes: ctak:4412677_01550 or rai:RA0C_0648 or ctak:4412677_02373 or mprt:ET475_05885 or vne:CFK40_00060 or ibu:IB211_02953c

40. dGTP:cytidine 5'-phosphotransferase, EC 2.7.1.48
   dGTP + Cytidine <=> CMP + H+ + dGDP  (cytosol)
   Genes: ctak:4412677_00316

41. OPRT, EC 2.4.2.10
   PPi + H+ + Orotidylic acid <=> PRPP + Orotate  (cytosol)
   Genes: ctak:4412677_02294

42. (S)-dihydroorotate:quinone oxidoreductase, EC 1.3.5.2
   S-Dihydroorotate + Chinone <=> Orotate + Quinol  (cytosol)
   Genes: ctak:4412677_01765

43. Cytidine-5'-Monophosphate Phosphoribohydrolase, EC 3.2.2.10
   H2O + CMP <=> Cytosine + alpha-D-Ribose 5-phosphate  (cytosol)
   Genes: gap:GAPWK_2506

44. Cytidine-5'-Monophosphate Phosphohydrolase, EC 3.1.3.5, 3.1.3.91
   H2O + CMP => Phosphate + Cytidine  (cytosol)
   Genes: ctak:4412677_01550 or rai:RA0C_0648 or ctak:4412677_02373 or mprt:ET475_05885 or vne:CFK40_00060 or ibu:IB211_02953c

45. ATP:cytidine 5'-phosphotransferase, EC 2.7.1.-, 2.7.1.213, 2.7.1.48
   Cytidine + ATP <=> CMP + ADP + H+  (cytosol)
   Genes: tlt:OCC_10494 or ctak:4412677_00316

46. UTP:cytidine 5'-phosphotransferase, EC 2.7.1.48
   UTP + Cytidine <=> UDP + CMP + H+  (cytosol)
   Genes: ctak:4412677_00316

47. GTP:cytidine 5'-phosphotransferase, EC 2.7.1.-, 2.7.1.48
   GTP + Cytidine <=> GDP + CMP + H+  (cytosol)
   Genes: ctak:4412677_00316

48. CARBPSYN-RXN, EC 6.3.5.5
   H2O + 2 ATP + L-Glutamine + H2CO3 => Carbamoylphosphate + 2 ADP + Phosphate + L-Glutamate + 2 H+  (cytosol)
   Genes: ctak:4412677_00670 or haxi:HAALTHF_04080n or ctak:4412677_00668

49. ASPCARBTRANS-RXN, EC 2.1.3.2
   L-Aspartate + Carbamoylphosphate => N-Carbamoyl-L-aspartate + Phosphate + H+  (cytosol)
   Genes: ctak:4412677_00671

50. Dihydroorotase, EC 3.5.2.3
   H+ + N-Carbamoyl-L-aspartate <=> H2O + S-Dihydroorotate  (cytosol)
   Genes: ctak:4412677_01123

51. 5,6-Dihydrothymine:NAD+ oxidoreductase, EC 1.3.1.1
   Dihydrothymine + NAD <=> Thymine + NADH + H+  (cytosol)
   Genes: gmc:GY4MC1_2335

52. Cytidylate Kinase, EC 2.7.4.14, 2.7.4.25
   ATP + CMP + H+ <=> ADP + CDP  (cytosol)
   Genes: ctak:4412677_00424 or porl:BG023_112183

53. ATP:CDP phosphotransferase, EC 2.7.4.6
   ATP + CDP <=> ADP + CTP  (cytosol)
   Genes: ctak:4412677_00161

54. ATP:UDP phosphotransferase, EC 2.7.4.6
   ATP + UDP <=> ADP + UTP  (cytosol)
   Genes: ctak:4412677_00161

55. CTP synthase, EC 6.3.4.2
   H2O + ATP + L-Glutamine + UTP => ADP + Phosphate + L-Glutamate + CTP + 2 H+  (cytosol)
   Genes: ctak:4412677_01188

56. Utp:Ammonia Ligase (Adp-Forming), EC 6.3.4.2
   ATP + NH3 + UTP => ADP + Phosphate + CTP + 2 H+  (cytosol)
   Genes: ctak:4412677_01188

57. Atp:2'-Deoxy-5-Hydroxymethylcytidine-5'-Diphosphate Phosphotransferase, EC 2.7.4.6
   2'-Deoxy-5-hydroxymethylcytidine-5'-diphosphate + ATP <=> 2'-Deoxy-5-hydroxymethylcytidine-5'-triphosphate + ADP  (cytosol)
   Genes: ctak:4412677_00161

58. 2',3'-Cyclic UMP 3'-nucleotidohydrolase, EC 3.1.4.16
   2',3'-Cyclic UMP + H2O <=> 3'-UMP + H+  (cytosol)
   Genes: vne:CFK40_00060

59. 3'-nucleotidase (3'-UMP), EC 3.1.3.6
   H2O + 3'-UMP => Phosphate + Uridine  (cytosol)
   Genes: vne:CFK40_00060

60. 2',3'-Cyclic CMP 3'-nucleotidohydrolase, EC 3.1.4.16
   2',3'-Cyclic CMP + H2O <=> 3'-CMP + H+  (cytosol)
   Genes: vne:CFK40_00060

61. 3'-nucleotidase (3'-cMP), EC 3.1.3.6
   H2O + 3'-CMP => Phosphate + Cytidine  (cytosol)
   Genes: vne:CFK40_00060

62. ATP:deoxycitidine 5'-phosphotransferase, EC 2.7.1.145, 2.7.1.74
   Deoxycytidine + ATP <=> dCMP + ADP + H+  (cytosol)
   Genes: tlt:OCC_10494 or ctak:4412677_00781

63. 5'-Nucleotidase (Dcmp), EC 3.1.3.-, 3.1.3.5
   H2O + dCMP => Phosphate + Deoxycytidine  (cytosol)
   Genes: ctak:4412677_01550 or rai:RA0C_0648 or ctak:4412677_02373 or mprt:ET475_05885 or vne:CFK40_00060 or ibu:IB211_02953c